Organism: Brevibacillus brevis NBRC 100599, genome GCF_000010165.1 (Bacilli); 15 of 15 orthologous groups of one pathway present.

- AccA, Acetyl-CoA carboxylase alpha subunit (COG0825; EC 6.4.1.2): BBR47_RS07265 (WP_012685108.1, 318 aa), BBR47_RS16055 (WP_015891476.1, 323 aa)
  hydrogencarbonate + acetyl-CoA + ATP = malonyl-CoA + ADP + phosphate + H(+)
- AccB, Biotin carboxyl carrier protein (COG0511): BBR47_RS11925 (WP_012686025.1, 166 aa), BBR47_RS13650 (WP_015890983.1, 171 aa), BBR47_RS13675 (WP_015890988.1, 151 aa)
- AccC, Biotin carboxylase (COG0439; EC 6.3.4.14): BBR47_RS25955 (WP_015893420.1, 418 aa)
  N(6)-biotinyl-L-lysyl-[protein] + hydrogencarbonate + ATP = N(6)-carboxybiotinyl-L-lysyl-[protein] + ADP + phosphate + H(+)
- AccD, Acetyl-CoA carboxylase beta subunit (COG0777; EC 6.4.1.2): BBR47_RS07260 (WP_012685107.1, 314 aa)
  hydrogencarbonate + acetyl-CoA + ATP = malonyl-CoA + ADP + phosphate + H(+)
- FabD, Malonyl CoA-acyl carrier protein transacylase (COG0331; EC 2.3.1.39): BBR47_RS16110 (WP_015891486.1, 422 aa), BBR47_RS18175 (WP_015891897.1, 316 aa), BBR47_RS19975 (WP_015892244.1, 1100 aa)
  holo-[ACP] + malonyl-CoA = malonyl-[ACP] + CoA
- FabH, 3-oxoacyl-[acyl-carrier-protein] synthase III (COG0332; EC 2.3.1.41;EC 2.3.1.180): BBR47_RS09435 (WP_012685546.1, 331 aa), BBR47_RS13195 (WP_012686264.1, 348 aa), BBR47_RS18180 (WP_015891898.1, 338 aa), BBR47_RS23425 (WP_015892915.1, 331 aa)
  a fatty acyl-[ACP] + malonyl-[ACP] + H(+) = a 3-oxoacyl-[ACP] + holo-[ACP] + CO2; malonyl-[ACP] + acetyl-CoA + H(+) = 3-oxobutanoyl-[ACP] + CO2 + CoA
- FabG, 3-oxoacyl-[acyl-carrier-protein] reductase (COG1028; EC 1.1.1.100): BBR47_RS02045 (WP_185923390.1, 258 aa), BBR47_RS02320 (WP_012684153.1, 251 aa), BBR47_RS02565 (WP_012684202.1, 235 aa), BBR47_RS02715 (WP_012684230.1, 237 aa), BBR47_RS05485 (WP_012684763.1, 252 aa), BBR47_RS05870 (WP_012684826.1, 248 aa), BBR47_RS06240 (WP_012684899.1, 255 aa), BBR47_RS08235 (WP_012685306.1, 260 aa), BBR47_RS12905 (WP_012686209.1, 262 aa), BBR47_RS13845 (WP_015891021.1, 263 aa), BBR47_RS15455 (WP_015891350.1, 246 aa), BBR47_RS15465 (WP_015891352.1, 253 aa), BBR47_RS17105 (WP_015891686.1, 245 aa), BBR47_RS18170 (WP_015891896.1, 246 aa), BBR47_RS19780 (WP_015892207.1, 244 aa), BBR47_RS19950 (WP_041749535.1, 7147 aa), BBR47_RS19955 (WP_015892240.1, 3950 aa), BBR47_RS23250 (WP_015892880.1, 256 aa), BBR47_RS23320 (WP_015892894.1, 291 aa), BBR47_RS23590 (WP_015892950.1, 299 aa), BBR47_RS28215 (WP_015893810.1, 256 aa), BBR47_RS28375 (WP_015893841.1, 255 aa), BBR47_RS28780 (WP_015893925.1, 260 aa), BBR47_RS29235 (WP_015894019.1, 246 aa)
  a (3R)-hydroxyacyl-[ACP] + NADP(+) = a 3-oxoacyl-[ACP] + NADPH + H(+)
- FabA, 3-hydroxymyristoyl/3-hydroxydecanoyl-[acyl carrier protein] dehydratase (COG0764; EC 4.2.1.59): BBR47_RS27120 (WP_015893595.1, 152 aa)
  a (3R)-hydroxyacyl-[ACP] = a (2E)-enoyl-[ACP] + H2O
- FabI, Enoyl-[acyl-carrier-protein] reductase (COG0623; EC 1.3.1.9): BBR47_RS19945 (WP_015892238.1, 3732 aa), BBR47_RS20135 (WP_015892275.1, 257 aa)
  a 2,3-saturated acyl-[ACP] + NAD(+) = a (2E)-enoyl-[ACP] + NADH + H(+)
- FabB, 3-oxoacyl-[acyl-carrier-protein] synthase (COG0304; EC 2.3.1.41): BBR47_RS18160 (WP_015891895.1, 413 aa), BBR47_RS21970 (WP_015892619.1, 410 aa)
  a fatty acyl-[ACP] + malonyl-[ACP] + H(+) = a 3-oxoacyl-[ACP] + holo-[ACP] + CO2
- PaaJ, Acetyl-CoA acetyltransferase (COG0183; EC 2.3.1.9): BBR47_RS08660 (WP_012685387.1, 391 aa), BBR47_RS11290 (WP_012685899.1, 393 aa), BBR47_RS24490 (WP_015893130.1, 392 aa), BBR47_RS24990 (WP_015893228.1, 399 aa), BBR47_RS24995 (WP_015893229.1, 399 aa), BBR47_RS27290 (WP_015893628.1, 396 aa), BBR47_RS27495 (WP_015893667.1, 392 aa)
  2 acetyl-CoA = acetoacetyl-CoA + CoA
- FadB, 3-hydroxyacyl-CoA dehydrogenase (COG1250; EC 1.1.1.35): BBR47_RS06250 (WP_012684901.1, 310 aa), BBR47_RS24495 (WP_015893131.1, 802 aa), BBR47_RS25000 (WP_015893230.1, 251 aa), BBR47_RS25005 (WP_015893231.1, 285 aa), BBR47_RS27490 (WP_015893666.1, 283 aa)
  a (3S)-3-hydroxyacyl-CoA + NAD(+) = a 3-oxoacyl-CoA + NADH + H(+)
- CaiD, Enoyl-CoA hydratase/carnithine racemase (COG1024; EC 4.2.1.17;EC 4.2.1.149): BBR47_RS08680 (WP_012685391.1, 257 aa), BBR47_RS13895 (WP_015891031.1, 261 aa), BBR47_RS14480 (WP_015891151.1, 256 aa), BBR47_RS18750 (WP_015892004.1, 256 aa), BBR47_RS19310 (WP_015892114.1, 257 aa), BBR47_RS19340 (WP_015892120.1, 255 aa), BBR47_RS24495 (WP_015893131.1, 802 aa), BBR47_RS25010 (WP_015893232.1, 259 aa), BBR47_RS25015 (WP_015893233.1, 257 aa), BBR47_RS25025 (WP_173362211.1, 261 aa)
  (1) a 4-saturated-(3S)-3-hydroxyacyl-CoA = a (3E)-enoyl-CoA + H2O. (2) a (3S)-3-hydroxyacyl-CoA = a (2E)-enoyl-CoA + H2O; (R)-carnitinyl-CoA = crotonobetainyl-CoA + H2O
- CaiA, Acyl-CoA dehydrogenase (COG1960; EC 1.3.99.-): BBR47_RS08340 (WP_012685325.1, 603 aa), BBR47_RS10655 (WP_012685783.1, 379 aa), BBR47_RS24485 (WP_015893129.1, 592 aa), BBR47_RS27480 (WP_015893664.1, 380 aa), BBR47_RS27485 (WP_015893665.1, 380 aa)
- AcpP, Acyl carrier protein (COG0236): BBR47_RS10525 (WP_012685758.1, 88 aa), BBR47_RS14160 (WP_015891086.1, 6487 aa), BBR47_RS14950 (WP_015891246.1, 5085 aa), BBR47_RS16130 (WP_015891490.1, 1096 aa), BBR47_RS16410 (WP_015891547.1, 1574 aa), BBR47_RS16415 (WP_041749471.1, 5190 aa), BBR47_RS18165 (WP_005834336.1, 77 aa), BBR47_RS19940 (WP_015892237.1, 2430 aa), BBR47_RS19950 (WP_041749535.1, 7147 aa), BBR47_RS19955 (WP_015892240.1, 3950 aa), BBR47_RS19960 (WP_015892241.1, 2737 aa), BBR47_RS25990 (WP_015893427.1, 3180 aa)

Pathway or system: Fatty acids biosynthesis.
